EMBL GEMs Tamlana agarivorans JW 26: Purine and Pyrimidine Biosynthesis
Organism: Tamlana agarivorans JW 26
23 reactions and 21 genes.
The model file names no subsystems; reactions are grouped by the subsystem or pathway that their identifiers have in BiGG, VMH, KEGG or MetaCyc, so a group may be only a fragment of its pathway.

- L-Aspartate + Carbamoyl phosphate -> N-Carbamoyl-L-aspartate + H+ + Phosphate in the cytosol. Aspartate carbamoyltransferase (EC 2.1.3.2), encoded by WP_067149077.1.
- (S)-Dihydroorotate + H2O <-> N-Carbamoyl-L-aspartate + H+ in the cytosol. Dihydroorotase (EC 3.5.2.3), encoded by WP_067144825.1 or WP_067145747.1.
- ATP + L-Glutamine + H2O + UTP -> ADP + CTP + L-Glutamate + 2 H+ + Phosphate in the cytosol. CTP synthase (glutamine) (EC 6.3.4.2), encoded by WP_067145781.1.
- (S)-Dihydroorotate + Ubiquinone-8 -> Orotate + Ubiquinol-8 in the cytosol. Dihydoorotic acid dehydrogenase (quinone8), encoded by WP_067150674.1.
- Orotidine 5'-phosphate + Diphosphate <-> Orotate + 5-Phospho-alpha-D-ribose 1-diphosphate in the cytosol. Orotate phosphoribosyltransferase (EC 2.4.2.10), encoded by WP_067149668.1.
- L-Glutamine + H2O + 5-Phospho-alpha-D-ribose 1-diphosphate -> L-Glutamate + Diphosphate + 5-Phospho-beta-D-ribosylamine in the cytosol. Glutamine phosphoribosyldiphosphate amidotransferase (EC 2.4.2.14), encoded by WP_067145245.1.
- ATP + Glycine + 5-Phospho-beta-D-ribosylamine <-> ADP + N1-(5-Phospho-D-ribosyl)glycinamide + H+ + Phosphate in the cytosol. Phosphoribosylglycinamide synthase (EC 6.3.4.13), encoded by WP_067146673.1.
- 10-Formyltetrahydrofolate + N1-(5-Phospho-D-ribosyl)glycinamide <-> N2-Formyl-N1-(5-phospho-D-ribosyl)glycinamide + H+ + 5,6,7,8-Tetrahydrofolate in the cytosol. Phosphoribosylglycinamide formyltransferase (EC 2.1.2.2), encoded by WP_067145239.1.
- ATP + N2-Formyl-N1-(5-phospho-D-ribosyl)glycinamide + L-Glutamine + H2O -> ADP + 2-(Formamido)-N1-(5-phospho-D-ribosyl)acetamidine + L-Glutamate + H+ + Phosphate in the cytosol. Phosphoribosylformylglycinamidine synthase (EC 6.3.5.3), encoded by WP_067148582.1.
- ATP + 2-(Formamido)-N1-(5-phospho-D-ribosyl)acetamidine -> ADP + 5-amino-1-(5-phospho-D-ribosyl)imidazole + 2 H+ + Phosphate in the cytosol. Phosphoribosylaminoimidazole synthase (EC 6.3.3.1), encoded by WP_067145934.1 or WP_067146673.1.
- 10-Formyltetrahydrofolate + 5-Amino-1-(5-Phospho-D-ribosyl)imidazole-4-carboxamide <-> 5-Formamido-1-(5-phospho-D-ribosyl)imidazole-4-carboxamide + 5,6,7,8-Tetrahydrofolate in the cytosol. Phosphoribosylaminoimidazolecarboxamide formyltransferase (EC 2.1.2.3), encoded by WP_067144645.1.
- H2O + IMP <-> 5-Formamido-1-(5-phospho-D-ribosyl)imidazole-4-carboxamide in the cytosol. IMP cyclohydrolase (EC 3.5.4.10), encoded by WP_067144645.1.
- (S)-Dihydroorotate + Menaquinone 8 -> Menaquinol 8 + Orotate in the cytosol. Dihydroorotic acid (menaquinone-8), encoded by WP_067150674.1.
- (S)-Dihydroorotate + O2 -> Hydrogen peroxide + Orotate in the cytosol. Dihydoorotic acid dehydrogenase  irreversible (EC 1.3.99.11), encoded by WP_067150674.1.
- H+ + Orotidine 5'-phosphate -> CO2 + UMP in the cytosol. Orotidine-5'-phosphate decarboxylase (EC 4.1.1.23), encoded by WP_067145941.1.
- 5-amino-1-(5-phospho-D-ribosyl)imidazole-4-carboxylate + L-Aspartate + ATP -> (S)-2-[5-Amino-1-(5-phospho-D-ribosyl)imidazole-4-carboxamido]succinate + ADP + H+ + Phosphate in the cytosol. Phosphoribosylaminoimidazolesuccinocarboxamide synthase (EC 6.3.2.6), encoded by WP_067147706.1.
- (S)-2-[5-Amino-1-(5-phospho-D-ribosyl)imidazole-4-carboxamido]succinate <-> 5-Amino-1-(5-Phospho-D-ribosyl)imidazole-4-carboxamide + Fumarate in the cytosol. Adenylosuccinate lyase (EC 4.3.2.2), encoded by WP_067148464.1.
- N6-(1,2-Dicarboxyethyl)-AMP <-> AMP + Fumarate in the cytosol. Adenylsuccinate lyase (EC 4.3.2.2), encoded by WP_067148464.1.
- L-Aspartate + GTP + IMP -> N6-(1,2-Dicarboxyethyl)-AMP + GDP + 2 H+ + Phosphate in the cytosol. Adenylosuccinate synthase (EC 6.3.4.4), encoded by WP_067145695.1.
- DATP + GMP <-> DADP + GDP in the cytosol. Guanylate kinase  GMPdATP (EC 2.7.4.8), encoded by WP_067145013.1.
- GMP + 2 H+ + NADPH -> IMP + NADP+ + Ammonium in the cytosol. GMP reductase (EC 1.7.1.7), encoded by WP_067147961.1.
- H2O + IMP + NAD+ -> H+ + NADH + Xanthosine 5'-phosphate in the cytosol. IMP dehydrogenase (EC 1.1.1.205), encoded by WP_067144970.1 or WP_067150851.1.
- ATP + L-Glutamine + H2O + Xanthosine 5'-phosphate -> AMP + L-Glutamate + GMP + 2 H+ + Diphosphate in the cytosol. GMP synthase (EC 6.3.5.2), encoded by WP_067145896.1.